# Pantothenate and CoA biosynthesis - Methanothermococcus okinawensis
KEGG pathway mok00770
Organism: Methanothermococcus okinawensis (Prokaryotes > Archaea > Methanobacteriota > Methanothermococcus)
The steps and any description are KEGG's general ones. This genome's genes are matched to them by orthology.
Class: Metabolism > Metabolism of cofactors and vitamins

Coenzyme A biosynthesis, archaea, 2-oxoisovalerate => 4-phosphopantoate => CoA (module M00914, partly present)
1. 3-Methyl-2-oxobutanoic acid => 2-Dehydropantoate. Reaction R01226. No gene is listed for this step.
2. 2-Dehydropantoate <=> (R)-Pantoate. Reaction R02472. No gene is listed for this step.
3. (R)-Pantoate => (R)-4-Phosphopantoate. ATP + (R)-Pantoate <=> ADP + (R)-4-Phosphopantoate (R09378, EC 2.7.1.169). Catalysed by pantoate kinase: Metok_1536.
4. (R)-4-Phosphopantoate => D-4'-Phosphopantothenate. ATP + (R)-4-Phosphopantoate + beta-Alanine <=> AMP + Diphosphate + D-4'-Phosphopantothenate (R09379, EC 6.3.2.36). Catalysed by 4-phosphopantoate---beta-alanine ligase: Metok_1341.
5. D-4'-Phosphopantothenate => (R)-4'-Phosphopantothenoyl-L-cysteine. CTP + D-4'-Phosphopantothenate + L-Cysteine <=> CMP + Diphosphate + (R)-4'-Phosphopantothenoyl-L-cysteine (R04231, EC 6.3.2.5). Catalysed by phosphopantothenoylcysteine decarboxylase / phosphopantothenate---cysteine ligase: Metok_0995.
6. (R)-4'-Phosphopantothenoyl-L-cysteine => Pantetheine 4'-phosphate. (R)-4'-Phosphopantothenoyl-L-cysteine <=> Pantetheine 4'-phosphate + CO2 (R03269, EC 4.1.1.36). Catalysed by phosphopantothenoylcysteine decarboxylase / phosphopantothenate---cysteine ligase: Metok_0995.
7. Pantetheine 4'-phosphate <=> Dephospho-CoA. ATP + Pantetheine 4'-phosphate <=> Diphosphate + Dephospho-CoA (R03035, EC 2.7.7.3). Catalysed by pantetheine-phosphate adenylyltransferase: Metok_0598.
8. Dephospho-CoA => CoA. GTP + Dephospho-CoA <=> GDP + CoA (R12608, EC 2.7.1.237). Catalysed by GTP-dependent dephospho-CoA kinase: Metok_0224.

Further reactions
  L-Valine <=> 3-Methyl-2-oxobutanoic acid. L-Valine + 2-Oxoglutarate <=> 3-Methyl-2-oxobutanoic acid + L-Glutamate (R01214, EC 2.6.1.42). Catalysed by branched-chain amino acid aminotransferase: Metok_0842.
  L-Aspartate => beta-Alanine. L-Aspartate <=> beta-Alanine + CO2 (R00489, EC 4.1.1.11). Catalysed by tyrosine decarboxylase / aspartate 1-decarboxylase: Metok_0539.
  Pyruvate => (S)-2-Acetolactate. (S)-2-Acetolactate + CO2 <=> 2 Pyruvate (R00226, EC 2.2.1.6). Catalysed by acetolactate synthase I/II/III large subunit: Metok_0247, Metok_1612; acetolactate synthase I/III small subunit: Metok_0248.
  (S)-2-Acetolactate => (R)-2,3-Dihydroxy-3-methylbutanoate. (R)-2,3-Dihydroxy-3-methylbutanoate + NADP+ <=> (S)-2-Acetolactate + NADPH + H+ (R04439, EC 1.1.1.86). Catalysed by ketol-acid reductoisomerase: Metok_0748.
  (R)-2,3-Dihydroxy-3-methylbutanoate => 3-Methyl-2-oxobutanoic acid. (R)-2,3-Dihydroxy-3-methylbutanoate <=> 3-Methyl-2-oxobutanoic acid + H2O (R04441, EC 4.2.1.9). Catalysed by dihydroxy-acid dehydratase: Metok_0284.

Modules complete in this genome
  Valine/isoleucine biosynthesis, pyruvate => valine / 2-oxobutanoate => isoleucine (M00019)
